Pathway: Spliceosome - Seriola lalandi dorsalis (Yellowtail amberjack)
KEGG pathway slal03040
Organism: Seriola lalandi dorsalis (Yellowtail amberjack) (Eukaryotes > Animals > Fishes > other Teleostei)
Projected from a reference pathway through KEGG orthologs, so not all of it need apply to this organism.
Class: Genetic Information Processing > Transcription

After transcription, eukaryotic mRNA precursors contain protein-coding exons and noncoding introns. In the following splicing, introns are excised and exons are joined by a macromolecular complex, the spliceosome. The standard spliceosome is made up of five small nuclear ribonucleoproteins (snRNPs), U1, U2, U4, U5, and U6 snRNPs, and several spliceosome-associated proteins (SAPs). Spliceosomes are not a simple stable complex, but a dynamic family of particles that assemble on the mRNA precursor and help fold it into a conformation that allows transesterification to proceed. Various spliceosome forms (e.g. A-, B- and C-complexes) have been identified.

## Genes
* 111646336: heat shock 70 kDa protein 1 [K03283]
* hspa8b (111652149): heat shock cognate 71 kDa protein [K03283]
* 111653924: heat shock cognate 71 kDa protein-like [K03283]
* 111654027: heat shock cognate 71 kDa protein [K03283]
* 111664988: heat shock cognate 71 kDa protein-like [K03283]
* hspa1b (111670746): heat shock 70 kDa protein-like [K03283]
* snw1 (111672744): SNW domain-containing protein 1 [K06063]
* ppie (111650087): peptidyl-prolyl cis-trans isomerase E [K09564; EC 5.2.1.8]
* ppih (111670803): peptidyl-prolyl cis-trans isomerase H [K09567; EC 5.2.1.8]
* prpf19 (111646673): pre-mRNA-processing factor 19 [K10599; EC 2.3.2.27]
* snrpb (111656512): small nuclear ribonucleoprotein B and B' [K11086]
* 111656884: small nuclear ribonucleoprotein B and B' [K11086]
* snrpd1 (111659233): small nuclear ribonucleoprotein D1 [K11087]
* 111672039: small nuclear ribonucleoprotein D1 [K11087]
* snrpd3l (111652980): small nuclear ribonucleoprotein D3 [K11088]
* snrpa (111654105): U1 small nuclear ribonucleoprotein A [K11091]
* snrpa1 (111656560): U2 small nuclear ribonucleoprotein A' [K11092]
* 111652570: U1 small nuclear ribonucleoprotein 70kDa [K11093]
* snrnp70 (111655623): U1 small nuclear ribonucleoprotein 70kDa [K11093]
* snrpb2 (111653017): U2 small nuclear ribonucleoprotein B'' [K11094]
* snrpc (111657925): U1 small nuclear ribonucleoprotein C [K11095]
* snrpd2 (111651320): small nuclear ribonucleoprotein D2 [K11096]
* snrpe (111668586): small nuclear ribonucleoprotein E [K11097]
* snrpf (111664687): small nuclear ribonucleoprotein F [K11098]
* 111646107: small nuclear ribonucleoprotein G [K11099]
* snrpg (111659925): small nuclear ribonucleoprotein G [K11099]
* sart1 (111663290): U4/U6.U5 tri-snRNP-associated protein 1 [K11984]
* lsm2 (111669585): U6 snRNA-associated Sm-like protein LSm2 [K12621]
* lsm3 (111645413): U6 snRNA-associated Sm-like protein LSm3 [K12622]
* lsm4 (111649930): U6 snRNA-associated Sm-like protein LSm4 [K12623]
* lsm5 (111645742): U6 snRNA-associated Sm-like protein LSm5 [K12624]
* 111646205: U6 snRNA-associated Sm-like protein LSm6 [K12625]
* lsm6 (111652924): U6 snRNA-associated Sm-like protein LSm6 [K12625]
* lsm7 (111650212): U6 snRNA-associated Sm-like protein LSm7 [K12626]
* lsm8 (111661318): U6 snRNA-associated Sm-like protein LSm8 [K12627]
* prpf4 (111670247): U4/U6 small nuclear ribonucleoprotein PRP4 [K12662]
* 111672006: U4/U6 small nuclear ribonucleoprotein PRP4 [K12662]
* ppil1 (111660723): peptidyl-prolyl cis-trans isomerase-like 1 [K12733; EC 5.2.1.8]
* hnrnpa3 (111654610): heterogeneous nuclear ribonucleoprotein A1/A3 [K12741]
* hnrnpa1b (111668929): heterogeneous nuclear ribonucleoprotein A1/A3 [K12741]
* ddx46 (111659968): probable ATP-dependent RNA helicase DDX46 [K12811; EC 5.6.2.7]
* ddx39b (111645609): spliceosome RNA helicase DDX39B [K12812; EC 5.6.2.7]
* dhx16 (111655675): putative pre-mRNA-splicing factor ATP-dependent RNA helicase DHX16 [K12813; EC 5.6.2.6]
* dhx38 (111658358): pre-mRNA-splicing factor ATP-dependent RNA helicase PRP16 [K12815; EC 5.6.2.6]
* cdc40 (111650580): pre-mRNA-processing factor 17 [K12816]
* prpf18 (111671258): pre-mRNA-splicing factor 18 [K12817]
* 111655407: ATP-dependent RNA helicase DHX8-like [K12818; EC 5.6.2.6]
* 111655420: ATP-dependent RNA helicase DHX8 [K12818; EC 5.6.2.6]
* slu7 (111652679): pre-mRNA-processing factor SLU7 [K12819]
* dhx15 (111664036): pre-mRNA-splicing factor ATP-dependent RNA helicase DHX15 [K12820; EC 5.6.2.6]
* dhx15 (111665948): pre-mRNA-splicing factor ATP-dependent RNA helicase DHX15-like isoform X1 [K12820; EC 5.6.2.6]
* prpf40a (111651250): pre-mRNA-processing factor 40 [K12821]
* 111659772: probable ATP-dependent RNA helicase DDX5 [K12823; EC 5.6.2.7]
* ddx5 (111673781): probable ATP-dependent RNA helicase DDX5 isoform X1 [K12823; EC 5.6.2.7]
* tcerg1 (111647463): transcription elongation regulator 1 [K12824]
* sf3a1 (111645074): splicing factor 3A subunit 1 [K12825]
* sf3a2 (111652589): splicing factor 3A subunit 2 [K12826]
* sf3a3 (111660099): splicing factor 3A subunit 3 [K12827]
* sf3b1 (111659580): splicing factor 3B subunit 1 [K12828]
* sf3b2 (111647232): splicing factor 3B subunit 2 [K12829]
* sf3b3 (111651583): splicing factor 3B subunit 3 [K12830]
* sf3b4 (111659222): splicing factor 3B subunit 4 [K12831]
* sf3b5 (111663737): splicing factor 3B subunit 5 [K12832]
* sf3b6 (111672681): pre-mRNA branch site protein p14 [K12833]
* phf5a (111646152): PHD finger-like domain-containing protein 5A [K12834]
* ddx42 (111660537): ATP-dependent RNA helicase DDX42 isoform X1 [K12835; EC 5.6.2.7]
* 111660611: splicing factor U2AF 65 kDa subunit [K12837]
* u2af2a (111669948): splicing factor U2AF 65 kDa subunit [K12837]
* puf60 (111656588): poly(U)-binding-splicing factor PUF60 [K12838]
* puf60a (111659194): poly(U)-binding-splicing factor PUF60 [K12838]
* smndc1 (111649554): survival of motor neuron-related-splicing factor 30 [K12839]
* rbm17 (111667294): splicing factor 45 [K12840]
* cherp (111671751): calcium homeostasis endoplasmic reticulum protein [K12841]
* u2surp (111665157): U2-associated protein SR140 [K12842]
* 111666263: U2-associated protein SR140 [K12842]
* prpf3 (111652199): U4/U6 small nuclear ribonucleoprotein PRP3 [K12843]
* prpf31 (111648958): U4/U6 small nuclear ribonucleoprotein PRP31 [K12844]
* snu13 (111672008): U4/U6 small nuclear ribonucleoprotein SNU13 [K12845]
* snrnp27 (111647964): U4/U6.U5 tri-snRNP-associated protein 3 [K12846]
* usp39 (111658228): U4/U6.U5 tri-snRNP-associated protein 2 [K12847]
* zmat2 (111649149): U4/U6.U5 tri-snRNP component SNU23 [K12848]
* prpf38a (111671595): pre-mRNA-splicing factor 38A [K12849]
* prpf38b (111654803): pre-mRNA-splicing factor 38B [K12850]
* eftud2 (111658451): 116 kDa U5 small nuclear ribonucleoprotein component [K12852]
* snrnp200 (111645041): U5 small nuclear ribonucleoprotein 200 kDa helicase [K12854; EC 5.6.2.6]
* prpf6 (111669029): pre-mRNA-processing factor 6 [K12855]
* prpf8 (111668143): pre-mRNA-processing factor 8 [K12856]
* snrnp40 (111659356): Prp8 binding protein [K12857]
* ddx23 (111671534): probable ATP-dependent RNA helicase DDX23 [K12858; EC 5.6.2.7]
* txnl4a (111671440): U5 snRNP protein, DIM1 family [K12859]
* cdc5l (111644600): pre-mRNA-splicing factor CDC5/CEF1 [K12860]
* bcas2 (111650007): pre-mRNA-splicing factor SPF27 [K12861]
* plrg1 (111663310): pleiotropic regulator 1 [K12862]
* cwc15 (111653920): protein CWC15 [K12863]
* ctnnbl1 (111655268): beta-catenin-like protein 1 [K12864]
* pqbp1 (111654201): polyglutamine-binding protein 1 [K12865]
* wbp11 (111662475): WW domain-binding protein 11 [K12866]
* xab2 (111653729): pre-mRNA-splicing factor SYF1 [K12867]
* syf2 (111650103): pre-mRNA-splicing factor SYF2 [K12868]
* crnkl1 (111645235): crooked neck [K12869]
* isy1 (111656521): pre-mRNA-splicing factor ISY1 [K12870]
* ccdc12 (111652755): coiled-coil domain-containing protein 12 [K12871]
* rbm22 (111646619): pre-mRNA-splicing factor RBM22/SLT11 [K12872]
* bud31 (111647583): bud site selection protein 31 [K12873]
* aqr (111660121): intron-binding protein aquarius [K12874]
* 111647173: apoptotic chromatin condensation inducer in the nucleus-like [K12875]
* acin1b (111647202): apoptotic chromatin condensation inducer in the nucleus-like isoform X1 [K12875]
* acin1a (111666578): apoptotic chromatin condensation inducer in the nucleus-like [K12875]
* rbm8a (111655643): RNA-binding protein 8A isoform X1 [K12876]
* magoh (111671961): protein mago nashi homolog [K12877]
* thoc1 (111653277): THO complex subunit 1 [K12878]
* thoc2 (111653934): THO complex subunit 2 [K12879]
* thoc3 (111662567): THO complex subunit 3 [K12880]
* alyref (111647521): THO complex subunit 4 isoform X1 [K12881]
* 111660396: THO complex subunit 4-like [K12881]
* ncbp1 (111644638): nuclear cap-binding protein subunit 1 [K12882]
* ncbp2 (111671779): nuclear cap-binding protein subunit 2 [K12883]
* rbmx (111666376): heterogeneous nuclear ribonucleoprotein G [K12885]
* hnrpkl (111656797): heterogeneous nuclear ribonucleoprotein K [K12886]
* hnrnpk (111660900): heterogeneous nuclear ribonucleoprotein K [K12886]
* hnrnpm (111650205): heterogeneous nuclear ribonucleoprotein M [K12887]
* hnrnpub (111672686): heterogeneous nuclear ribonucleoprotein U [K12888]
* 111666156: serine/arginine-rich splicing factor 1B-like [K12890]
* srsf2b (111651175): serine/arginine-rich splicing factor 2/8 [K12891]
* srsf2a (111673550): serine/arginine-rich splicing factor 2/8 [K12891]
* srsf3b (111660832): serine/arginine-rich splicing factor 3 [K12892]
* srsf5a (111665918): serine/arginine-rich splicing factor 5-like [K12893]
* srsf7 (111653426): serine/arginine-rich splicing factor 7 [K12896]
* srsf7a (111657961): serine/arginine-rich splicing factor 7 [K12896]
* 111649394: transformer-2 protein [K12897]
* tra2b (111651252): transformer-2 protein [K12897]
* tra2a (111670102): transformer-2 protein [K12897]
* eif4a3 (111651352): eukaryotic initiation factor 4A-III [K13025; EC 5.6.2.7]
* sf1 (111667945): splicing factor 1 [K13095]
* fus (111651163): RNA-binding protein FUS [K13098]
* taf15 (111655313): RNA-binding protein FUS-like [K13098]
* gpkow (111654200): G patch domain and KOW motifs-containing protein [K13101]
* bud13 (111666136): pre-mRNA-splicing factor CWC26 [K13106]
* rbmx2 (111669799): RNA-binding motif protein, X-linked 2 [K13107]
* snip1 (111661604): smad nuclear-interacting protein 1 [K13108]
* thoc5 (111660334): THO complex subunit 5 [K13174]
* thoc6 (111647391): THO complex subunit 6 [K13175]
* 111669177: THO complex subunit 6 [K13175]
* thoc7 (111670917): THO complex subunit 7 [K13176]
* 111647161: U2 spliceosomal RNA [K14277]
* 111650880: U2 spliceosomal RNA [K14277]
* 111650951: U2 spliceosomal RNA [K14277]
* 111657979: U2 spliceosomal RNA [K14277]
* 111658336: U2 spliceosomal RNA [K14277]
* 111665801: U2 spliceosomal RNA [K14277]
* 111650613: U5 spliceosomal RNA [K14279]
* 111656187: U5 spliceosomal RNA [K14279]
* 111661695: U5 spliceosomal RNA [K14279]
* 111661799: U5 spliceosomal RNA [K14279]
* 111673562: U5 spliceosomal RNA [K14279]
* casc3 (111652915): protein CASC3 [K14323]
* srsf9 (111664862): serine/arginine-rich splicing factor 9 [K21123]
* cwc25 (111660401): pre-mRNA-splicing factor CWC25 [K28450]
* yju2 (111673097): splicing factor YJU2 [K28527]
